(R)-pantothenate biosynthesis in Sugiyamaella lignohabitans

Class: Cofactor biosynthesis. Proteins placed by automatic annotation (unreviewed entries).

Sub-pathway: (R)-pantoate from 3-methyl-2-oxobutanoate
Step 1 of 2: 3-methyl-2-oxobutanoate hydroxymethyltransferase (EC 2.1.2.11). Genes: ECM31 (AWJ20_2455, A0A167F564)
  (6R)-5,10-methylene-5,6,7,8-tetrahydrofolate + 3-methyl-2-oxobutanoate + H2O = 2-dehydropantoate + (6S)-5,6,7,8-tetrahydrofolate [RHEA:11824]

Sub-pathway: (R)-pantothenate from (R)-pantoate and beta-alanine
Step 1 of 1: pantoate--beta-alanine ligase (AMP-forming) (EC 6.3.2.1). Genes: PAN6 (AWJ20_3325, A0A167FTK9)
  (R)-pantoate + beta-alanine + ATP = (R)-pantothenate + AMP + diphosphate + H(+) [RHEA:10912]
